Organism: Actinoplanes teichomyceticus. Proteins placed by automatic annotation (unreviewed entries).

Sub-pathway: 7,8-diaminononanoate from 8-amino-7-oxononanoate (SAM route)
Step 1 of 1: adenosylmethionine--8-amino-7-oxononanoate transaminase (EC 2.6.1.62). Genes: bioA (FHX34_104455, A0A561VRA2)
  (8S)-8-amino-7-oxononanoate + S-adenosyl-L-methionine = S-adenosyl-4-methylsulfanyl-2-oxobutanoate + (7R,8S)-7,8-diammoniononanoate [RHEA:16861]

Sub-pathway: biotin from 7,8-diaminononanoate
Step 1 of 2: dethiobiotin synthase (EC 6.3.3.3). Genes: bioD (FHX34_101123, A0A561WMP5)
  (7R,8S)-7,8-diammoniononanoate + CO2 + ATP = (4R,5S)-dethiobiotin + ADP + phosphate + 3 H(+) [RHEA:15805]
Step 2 of 2: biotin synthase (EC 2.8.1.6). Genes: bioB (FHX34_101125, A0A561WMS4)
  (4R,5S)-dethiobiotin + (sulfur carrier)-SH + 2 reduced [2Fe-2S]-[ferredoxin] + 2 S-adenosyl-L-methionine = (sulfur carrier)-H + biotin + 2 5'-deoxyadenosine + 2 L-methionine + 2 oxidized [2Fe-2S]-[ferredoxin] [RHEA:22060]

Pathway: biotin biosynthesis (cofactor biosynthesis) in Actinoplanes teichomyceticus.
